Organism: Sequoiadendron giganteum
Source: MapMan bin assignment (PLAZA 5.0)

Genes assigned to this bin (3):
- SEGI_03763
- SEGI_15560
- SEGI_39006

MapMan bin: Photosynthesis > photophosphorylation > photosystem II > assembly > assembly factor (LPA3)
Identifier: 1.1.1.3.3
Parent bin: Photosynthesis > photophosphorylation > photosystem II > assembly
